Organism: Brevundimonas viscosa. Proteins placed by automatic annotation (unreviewed entries).

Member: cytochrome-c oxidase (EC 7.1.1.9). Genes: SAMN05192570_1957 (A0A1I6QM26), SAMN05192570_2919 (A0A1I6T2Q8)
  4 Fe(II)-[cytochrome c] + O2 + 8 H(+)(in) = 4 Fe(III)-[cytochrome c] + 2 H2O + 4 H(+)(out) [RHEA:11436]
Other members. Genes: SAMN05192570_2922 (A0A1I6T2T7)

Pathway: oxidative phosphorylation (energy metabolism) in Brevundimonas viscosa.
